Myo-inositol biosynthesis in Gigaspora margarita

Class: Polyol metabolism. Proteins placed by automatic annotation (unreviewed entries).

Sub-pathway: myo-inositol from D-glucose 6-phosphate
Step 1 of 2: inositol-3-phosphate synthase (EC 5.5.1.4). Genes: F8M41_008227 (A0A8H3X3Q3)
  D-glucose 6-phosphate = 1D-myo-inositol 3-phosphate [RHEA:10716]
Step 2 of 2: inositol-phosphate phosphatase (EC 3.1.3.25). Genes: F8M41_009184 (A0A8H4A1T6), F8M41_014648 (A0A8H4ARG4), F8M41_019647 (A0A8H4EKC2)
  a myo-inositol phosphate + H2O = myo-inositol + phosphate [RHEA:24056]
